Organism: Ignavigranum ruoffiae. Proteins placed by automatic annotation (unreviewed entries).

Sub-pathway: FMN from riboflavin (ATP route)
Step 1 of 1: riboflavin kinase (EC 2.7.1.26); FAD synthase (EC 2.7.7.2). Genes: SAMN04488558_101146 (A0A1H8Z462)
  riboflavin + ATP = FMN + ADP + H(+) [RHEA:14357]
  FMN + ATP + H(+) = FAD + diphosphate [RHEA:17237]

Pathway: FMN biosynthesis (cofactor biosynthesis) in Ignavigranum ruoffiae.
